One subsystem of Path2Models BMID000000140327, a genome-scale metabolic model of Acyrthosiphon pisum: 8 reactions and 1 gene.
The model assigns no subsystems; reactions are grouped by the KEGG pathway of their KEGG reaction, so a group may be only a fragment of its pathway. Arrows are two-way because the pipeline did not curate directions.

- H(+) + 24-methylenecholesterol + NADPH ⇌ campesterol + NADP(+) in the intracellular. R07493 (EC 1.3.1.72), encoded by LOC100163443. KEGG R07493.
- H(+) + NADPH + desmosterol ⇌ cholesterol + NADP(+) in the intracellular. cholesterol:NADP+ Delta24-oxidoreductase (EC 1.3.1.72), encoded by LOC100163443. KEGG R01457.
- H(+) + NADPH + 7-dehydrodesmosterol ⇌ NADP(+) + cholesta-5,7-dien-3beta-ol in the intracellular. R07507 (EC 1.3.1.72), encoded by LOC100163443. KEGG R07507.
- H(+) + NADPH + 5alpha-cholesta-7,24-dien-3beta-ol ⇌ NADP(+) + 5alpha-cholest-7-en-3beta-ol in the intracellular. lanosterol D24-reductase (EC 1.3.1.72), encoded by LOC100163443. KEGG R05703.
- H(+) + zymosterol + NADPH ⇌ 5alpha-cholest-8-en-3beta-ol + NADP(+) in the intracellular. R07498 (EC 1.3.1.72), encoded by LOC100163443. KEGG R07498.
- H(+) + NADPH + 14-demethyllanosterol ⇌ NADP(+) + 4,4-dimethyl-5α-cholesta-8-en-3-β-ol in the intracellular. R07499 (EC 1.3.1.72), encoded by LOC100163443. KEGG R07499.
- H(+) + isofucosterol + NADPH ⇌ sitosterol + NADP(+) in the intracellular. R07488 (EC 1.3.1.70, 1.3.1.72), encoded by LOC100163443. KEGG R07488.
- H(+) + lanosterol + NADPH ⇌ 24,25-dihydrolanosterol + NADP(+) in the intracellular. lanosterol delta24-reductase (EC 1.3.1.72), encoded by LOC100163443. KEGG R03689.

Subsystem: Steroid biosynthesis